A KEGG organism pathway
Organism: Ningiella algicola (Prokaryotes > Bacteria > other Gammaproteobacteria > Ningiella)
Genes are placed on KEGG's reference pathway by orthology. The organism may not use every step.
Only part of this genome's gene assignments is listed here.

Reactions:
Itaconate <=> Itaconyl-CoA. ATP + Itaconate + CoA <=> ADP + Orthophosphate + Itaconyl-CoA (R02404, EC 6.2.1.5). Catalysed by succinyl-CoA synthetase alpha subunit: sucD (PN836_004675); succinyl-CoA synthetase beta subunit: sucC (PN836_004680).

Name of this pathway: C5-Branched dibasic acid metabolism - Ningiella algicola
KEGG pathway nix00660
Class: Metabolism > Carbohydrate metabolism
